Protein biosynthesis > mRNA quality control > NGD No-Go Decay > Ribosome-associated Quality Control (RQC) complex > E3 ubiquitin ligase component LTN1
Amborella trichopoda, MapMan bin assignment (PLAZA 5.0)

Identifier: 17.3.3.2.1
Parent bin: Protein biosynthesis > mRNA quality control > NGD No-Go Decay > Ribosome-associated Quality Control (RQC) complex

Genes assigned to this bin (1):
- ATR0681G329
